Oxidative phosphorylation in Haloarcula rubripromontorii

Class: Energy metabolism. Proteins placed by automatic annotation (unreviewed entries).

Other members. Genes: AMS69_18110 (A0A0M9AIV8)
